Aromatic Compound degradation in Nesterenkonia jeotgali CD08 7
Subsystem of EMBL GEMs Nesterenkonia jeotgali CD08 7, a genome-scale metabolic model of Nesterenkonia jeotgali CD08 7. It holds 3 reactions and 2 genes.
The model file names no subsystems; reactions are grouped by the subsystem or pathway that their identifiers have in BiGG, VMH, KEGG or MetaCyc, so a group may be only a fragment of its pathway.

1. Benzaldehyde dehydrogenase (BZDH), EC 1.2.1.29
   H2O + Nicotinamide adenine dinucleotide + Benzaldehyde → 2 H+ + Nicotinamide adenine dinucleotide - reduced + Benzoate  (cytosol)
   Genes: WP_083504804.1

2. Succinyl:benzoate CoA transferase (SUCBZT1)
   4 H+ + Succinyl-CoA + Benzoate ⇌ Succinate + Benzoyl-CoA  (cytosol)
   Genes: WP_058889114.1

3. Succinyl:4-hydroxybenzoate CoA transferase (SUCBZT2)
   4-Hydroxybenzoate + Succinyl-CoA ⇌ Succinate + 4 hydroxybenoyl CoA  (cytosol)
   Genes: WP_058889114.1